Ligand: FGF19
Organism: Pan troglodytes

Receptors in cell-cell communication lists:
FGFR1: listed by ConnectomeDB2025; inferred from the human pair; PMID 16597617, 22442730
FGFR2: listed by ConnectomeDB2025; inferred from the human pair; PMID 16597617
FGFR3: listed by ConnectomeDB2025; inferred from the human pair; PMID 16597617
FGFR4: listed by ConnectomeDB2025; inferred from the human pair; PMID 10525310, 14730967, 16597617
KLB: listed by ConnectomeDB2025; inferred from the human pair; PMID 22442730